# Photosynthesis > photophosphorylation > chlororespiration > NADH dehydrogenase-like (NDH) complex > membrane subcomplex M > component NdhG

Organism: Allium sativum
Source: MapMan bin assignment (PLAZA 5.0)

Genes assigned to this bin (1):
- Asa0G01759

Identifier: 1.1.8.1.1.7
Parent bin: Photosynthesis > photophosphorylation > chlororespiration > NADH dehydrogenase-like (NDH) complex > membrane subcomplex M
